Lipopolysaccharide biosynthesis - Aquitalea sp. USM4
KEGG pathway aqs00540
Organism: Aquitalea sp. USM4 (Prokaryotes > Bacteria > Betaproteobacteria > Aquitalea)
Projected from a reference pathway through KEGG orthologs, so not all of it need apply to this organism.
Class: Metabolism > Glycan biosynthesis and metabolism

Lipopolysaccharide (LPS) is the major component of the outer membrane of Gram-negative bacteria consisting of three domains: a hydrophobic anchor called lipid A, a non-repeating core oligosaccharide (OS) and a repetitive glycan polymer called O-antigen or O-polysaccharide (O-PS). The enzymes for the biosynthesis of lipid A are well conserved among Gram-negative bacterial species. The core OS connecting lipid A with O-antigen is divided into inner and outer parts. Five core types, K-12 and R1-R4, are identified in Escherichia coli, with the common inner part composed of Kdo (ketodeoxyoctulosonic acid) and Hep (heptose) residues and the outer part made of various sugar residues. O-antigen is the most variable part used for serotyping of pathogenic Escherichia coli, where about 170 types are known. All three domains are involved in toxicity, pathogenicity, antimicrobial resistance and other activities.

[KDO2-lipid A biosynthesis, Raetz pathway, LpxL-LpxM type (module M00060, partly present)]
1. UDP-N-acetyl-alpha-D-glucosamine => UDP-3-O-(3-hydroxytetradecanoyl)-N-acetylglucosamine. (3R)-3-Hydroxytetradecanoyl-[acyl-carrier protein] + UDP-N-acetyl-alpha-D-glucosamine <=> Acyl-carrier protein + UDP-3-O-(3-hydroxytetradecanoyl)-N-acetylglucosamine (R04567, EC 2.3.1.129). Catalysed by UDP-N-acetylglucosamine acyltransferase: DKK66_18040.
2. UDP-3-O-(3-hydroxytetradecanoyl)-N-acetylglucosamine => UDP-3-O-(3-hydroxytetradecanoyl)-D-glucosamine. UDP-3-O-(3-hydroxytetradecanoyl)-N-acetylglucosamine + H2O <=> UDP-3-O-(3-hydroxytetradecanoyl)-D-glucosamine + Acetate (R04587, EC 3.5.1.108). Catalysed by UDP-3-O-[3-hydroxymyristoyl] N-acetylglucosamine deacetylase: DKK66_06435.
3. UDP-3-O-(3-hydroxytetradecanoyl)-D-glucosamine => UDP-2,3-bis(3-hydroxytetradecanoyl)glucosamine. UDP-3-O-(3-hydroxytetradecanoyl)-D-glucosamine + (3R)-3-Hydroxytetradecanoyl-[acyl-carrier protein] <=> UDP-2,3-bis(3-hydroxytetradecanoyl)glucosamine + Acyl-carrier protein (R04550, EC 2.3.1.191). Catalysed by UDP-3-O-[3-hydroxymyristoyl] glucosamine N-acyltransferase: lpxD (DKK66_18050).
4. UDP-2,3-bis(3-hydroxytetradecanoyl)glucosamine => Lipid X. UDP-2,3-bis(3-hydroxytetradecanoyl)glucosamine + H2O <=> UMP + Lipid X (R04549, EC 3.6.1.54). Catalysed by UDP-2,3-diacylglucosamine hydrolase: DKK66_01810.
5. UDP-2,3-bis(3-hydroxytetradecanoyl)glucosamine + Lipid X => Lipid A disaccharide. UDP-2,3-bis(3-hydroxytetradecanoyl)glucosamine + Lipid X <=> UDP + Lipid A disaccharide (R04606, EC 2.4.1.182). Catalysed by lipid-A-disaccharide synthase: DKK66_18035.
6. Lipid A disaccharide => 2,3,2'3'-Tetrakis(3-hydroxytetradecanoyl)-D-glucosaminyl-1,6-beta-D-glucosamine 1,4'-bisphosphate. ATP + Lipid A disaccharide <=> ADP + 2,3,2'3'-Tetrakis(3-hydroxytetradecanoyl)-D-glucosaminyl-1,6-beta-D-glucosamine 1,4'-bisphosphate (R04657, EC 2.7.1.130). Catalysed by tetraacyldisaccharide 4'-kinase: DKK66_03605.
7. 2,3,2'3'-Tetrakis(3-hydroxytetradecanoyl)-D-glucosaminyl-1,6-beta-D-glucosamine 1,4'-bisphosphate => 3-Deoxy-D-manno-octulosonyl-lipid IV(A). 2,3,2'3'-Tetrakis(3-hydroxytetradecanoyl)-D-glucosaminyl-1,6-beta-D-glucosamine 1,4'-bisphosphate + CMP-3-deoxy-D-manno-octulosonate <=> 3-Deoxy-D-manno-octulosonyl-lipid IV(A) + CMP (R04658, EC 2.4.99.12). Catalysed by 3-deoxy-D-manno-octulosonic-acid transferase: DKK66_07590.
8. 3-Deoxy-D-manno-octulosonyl-lipid IV(A) => KDO2-lipid IVA. 3-Deoxy-D-manno-octulosonyl-lipid IV(A) + CMP-3-deoxy-D-manno-octulosonate <=> KDO2-lipid IVA + CMP (R05074, EC 2.4.99.13). Catalysed by 3-deoxy-D-manno-octulosonic-acid transferase: DKK66_07590.
9. KDO2-lipid IVA => Lauroyl-KDO2-lipid IV(A). Dodecanoyl-[acyl-carrier protein] + KDO2-lipid IVA <=> Lauroyl-KDO2-lipid IV(A) + Acyl-carrier protein (R05146, EC 2.3.1.241). Catalysed by Kdo2-lipid IVA lauroyltransferase/acyltransferase: DKK66_04460, DKK66_04465.
10. Lauroyl-KDO2-lipid IV(A) => KDO2-lipid A. Reaction R05075. No gene is listed for this step.

[Further reactions]
1-Dephospho-KDO2-lipid A => 1-PEtN-KDO2-lipid A. Phosphatidylethanolamine + 1-Dephospho-KDO2-lipid A <=> Diacylglycerol + 1-PEtN-KDO2-lipid A (R12202, EC 2.7.8.43). Catalysed by lipid A ethanolaminephosphotransferase: DKK66_09760.
Lipid IIA => Lipid IIB. Palmitoylphosphatidylcholine + Lipid IIA <=> 2-Acyl-sn-glycero-3-phosphocholine + Lipid IIB (R12206, EC 2.3.1.251). Catalysed by lipid IVA palmitoyltransferase: DKK66_00335.
2,3,2'3'-Tetrakis(3-hydroxytetradecanoyl)-D-glucosaminyl-1,6-beta-D-glucosamine 1,4'-bisphosphate => Lipid IVB. Palmitoylphosphatidylcholine + 2,3,2'3'-Tetrakis(3-hydroxytetradecanoyl)-D-glucosaminyl-1,6-beta-D-glucosamine 1,4'-bisphosphate <=> 2-Acyl-sn-glycero-3-phosphocholine + Lipid IVB (R12187, EC 2.3.1.251). Catalysed by lipid IVA palmitoyltransferase: DKK66_00335.
Deacyl-lipid IVA => Deacyl-lipid IVB. Palmitoylphosphatidylcholine + Deacyl-lipid IVA <=> 2-Acyl-sn-glycero-3-phosphocholine + Deacyl-lipid IVB (R12200, EC 2.3.1.251). Catalysed by lipid IVA palmitoyltransferase: DKK66_00335.
KDO2-lipid A => KDO2-lipid A 1-(2-aminoethyl diphosphate). Phosphatidylethanolamine + KDO2-lipid A <=> Diacylglycerol + KDO2-lipid A 1-(2-aminoethyl diphosphate) (R11555, EC 2.7.8.43). Catalysed by lipid A ethanolaminephosphotransferase: DKK66_09760.
KDO2-lipid A 1-(2-aminoethyl diphosphate) => KDO2-lipid A 1,4'-bis(2-aminoethyl diphosphate). Phosphatidylethanolamine + KDO2-lipid A 1-(2-aminoethyl diphosphate) <=> Diacylglycerol + KDO2-lipid A 1,4'-bis(2-aminoethyl diphosphate) (R11557, EC 2.7.8.43). Catalysed by lipid A ethanolaminephosphotransferase: DKK66_09760.
KDO2-lipid A => C16-KDO2-lipid A. Palmitoylphosphatidylcholine + KDO2-lipid A <=> 2-Acyl-sn-glycero-3-phosphocholine + C16-KDO2-lipid A (R12211, EC 2.3.1.251). Catalysed by lipid IVA palmitoyltransferase: DKK66_00335.
Octadecanoyl-[acyl-carrier protein] + H. pylori KDO2-lipid IVA <=> Stearoyl-KDO2-lipid IVA + Acyl-carrier protein (R12193, EC 2.3.1.-). Catalysed by Kdo2-lipid IVA lauroyltransferase/acyltransferase: DKK66_04460, DKK66_04465.
3-Deoxy-D-manno-octulosonyl-lipid IV(A) + CMP-3-deoxy-D-manno-octulosonate <=> Di[3-deoxy-D-manno-octulosonyl]-lipid IV(A) + CMP (R06285, EC 2.4.99.13). Catalysed by 3-deoxy-D-manno-octulosonic-acid transferase: DKK66_07590.

[Other genes on the map]
waaC (DKK66_07595): lipopolysaccharide heptosyltransferase I [K02841; EC 2.4.99.23]
waaF (DKK66_15085): lipopolysaccharide heptosyltransferase II [K02843; EC 2.4.99.24]
rfaQ (DKK66_09495): putative lipopolysaccharide heptosyltransferase III [K02849; EC 2.4.99.25]
DKK66_09500: glycosyl transferase family 1 [K02844; EC 2.4.1.-]

[Compounds on the reference map, across all species]
UDP-N-acetyl-alpha-D-glucosamine; D-Ribulose 5-phosphate; Acyl-carrier protein; D-Arabinose 5-phosphate; 3-Deoxy-D-manno-octulosonate; Octadecanoyl-[acyl-carrier protein]; CMP-3-deoxy-D-manno-octulosonate; 3-Deoxy-D-manno-octulosonate 8-phosphate; UDP-2,3-bis(3-hydroxytetradecanoyl)glucosamine; UDP-3-O-(3-hydroxytetradecanoyl)-N-acetylglucosamine; Lipid X; 2,3,2'3'-Tetrakis(3-hydroxytetradecanoyl)-D-glucosaminyl-1,6-beta-D-glucosamine 1,4'-bisphosphate; Lipid A disaccharide; Dodecanoyl-[acyl-carrier protein]; Sedoheptulose 7-phosphate; Tetradecanoyl-[acp]; UDP-3-O-(3-hydroxytetradecanoyl)-D-glucosamine; 3-Deoxy-D-manno-octulosonyl-lipid IV(A); KDO2-lipid IVA; KDO2-lipid A; Lauroyl-KDO2-lipid IV(A); ADP-D-glycero-beta-D-manno-heptose; ADP-L-glycero-beta-D-manno-heptose; D-glycero-beta-D-manno-Heptose 7-phosphate; D-glycero-beta-D-manno-Heptose 1-phosphate; D-glycero-beta-D-manno-Heptose 1,7-bisphosphate; 4-O-Phospho-alpha-Kdo-(2->6)-lipid IVA; D-glycero-alpha-D-manno-Heptose 7-phosphate; D-glycero-alpha-D-manno-Heptose 1,7-bisphosphate; D-glycero-alpha-D-manno-Heptose 1-phosphate; GDP-D-glycero-alpha-D-manno-heptose; Lipid IIA; alpha-Kdo-(2->4)-alpha-Kdo-(2->6)-[4-P-L-Ara4N]-lipid A; (9Z)-Hexadec-9-enoyl-KDO2-lipid IV(A); KDO2-lipid A 1-diphosphate; PEtN-KDO2-lipid A; KDO2-lipid A 1-(2-aminoethyl diphosphate); KDO2-lipid A 1,4'-bis(2-aminoethyl diphosphate); Lipid IVB; Deacyl-lipid IVB; Deacyl-lipid IVA; H. pylori KDO2-lipid A; Palmitoleoyl-myristoyl-KDO2-lipid A; 3'-O-Deacylated KDO2-lipid A; C16-KDO2-lipid A; 1-Dephospho-KDO2-lipid A; 1-PEtN-KDO2-lipid A; 1-PEtN-KDO-lipid A; 4'-Dephosphorylated 1-PEtN-KDO-lipid A; H. pylori KDO-lipid A; Stearoyl-KDO2-lipid IVA; Lipid IIB; (S)-2-Hydroxymyristate-modified lipid A; H. pylori KDO2-lipid IVA

[Related pathways]
Pentose phosphate pathway; Amino sugar and nucleotide sugar metabolism
